Pathway: Cutin, suberine and wax biosynthesis - Vicia villosa (hairy vetch)
KEGG pathway vvo00073
Organism: Vicia villosa (hairy vetch) (Eukaryotes > Plants > Eudicots > Pea family)
Derived from the reference map by orthology, which does not show that the pathway is active here.
Class: Metabolism > Lipid metabolism

Reactions:
  Long-chain aldehyde => Alkane. Long-chain aldehyde <=> Alkane + CO (R09466, EC 4.1.99.5). Catalysed by aldehyde decarbonylase: 131601846, 131612385, 131612386, 131616144, 131616145, 131622919, 131622940.
  Feruloyl-CoA + 16-Hydroxypalmitate => 16-Feruloyloxypalmitate. Feruloyl-CoA + 16-Hydroxypalmitate <=> CoA + 16-Feruloyloxypalmitate (R09106, EC 2.3.1.188). Catalysed by omega-hydroxypalmitate O-feruloyl transferase: 131597258.
  16-Hydroxypalmitate <=> 16-Oxopalmitate (R09448, EC 1.1.-.-). Catalysed by fatty acid omega-hydroxy dehydrogenase: 131654203.
  18-Hydroxyoleate <=> 18-Oxooleate (R09455, EC 1.1.-.-). Catalysed by fatty acid omega-hydroxy dehydrogenase: 131654203.
  18-Hydroxyoleate => 9,10-Epoxy-18-hydroxystearate. 18-Hydroxyoleate + Lipid hydroperoxide <=> 9,10-Epoxy-18-hydroxystearate + Alcohol (R09463, EC 1.11.2.3). Catalysed by peroxygenase: 131595930, 131595931.
  22-Hydroxydocosanoate <=> 22-Oxodocosanoate (R09456, EC 1.1.-.-). Catalysed by fatty acid omega-hydroxy dehydrogenase: 131654203.
  (9Z)-Octadecenoic acid => 9,10-Epoxystearate. (9Z)-Octadecenoic acid + Lipid hydroperoxide <=> 9,10-Epoxystearate + Alcohol (R09462, EC 1.11.2.3). Catalysed by peroxygenase: 131595930, 131595931.
